A KEGG organism pathway
Organism: Calycomorphotria hydatis (Prokaryotes > Bacteria > Planctomycetota > Calycomorphotria)
The steps and any description are KEGG's general ones. This genome's genes are matched to them by orthology.

Reaction sequence 1:
(1) alpha-D-Glucose => alpha-D-Glucose 6-phosphate. ATP + alpha-D-Glucose <=> ADP + alpha-D-Glucose 6-phosphate (R01786, EC 2.7.1.2). Catalysed by glucokinase: glcK_1 (V22_02190), glcK_2 (V22_11540), nagK (V22_23680).
(2) alpha-D-Glucose 6-phosphate <=> D-Fructose 6-phosphate (R13199, EC 5.3.1.9). Catalysed by glucose-6-phosphate isomerase: pgi (V22_15680).
(3) D-Fructose 6-phosphate => D-Fructose 1,6-bisphosphate. ATP + D-Fructose 6-phosphate <=> ADP + D-Fructose 1,6-bisphosphate (R00756, EC 2.7.1.11). Catalysed by 6-phosphofructokinase 1: pfkA1_1 (V22_31460); ATP-dependent phosphofructokinase / diphosphate-dependent phosphofructokinase: pfkA (V22_16530), pfp (V22_22280), pfkA1_2 (V22_34720).
(4) D-Fructose 1,6-bisphosphate <=> Glycerone phosphate + D-Glyceraldehyde 3-phosphate (R01068, EC 4.1.2.13). Catalysed by fructose-bisphosphate aldolase, class II: fba (V22_00390).
(5) Glycerone phosphate <=> D-Glyceraldehyde 3-phosphate. D-Glyceraldehyde 3-phosphate <=> Glycerone phosphate (R01015, EC 5.3.1.1). Catalysed by triosephosphate isomerase (TIM): V22_32170.
(6) D-Glyceraldehyde 3-phosphate <=> 3-Phospho-D-glyceroyl phosphate. D-Glyceraldehyde 3-phosphate + Orthophosphate + NAD+ <=> 3-Phospho-D-glyceroyl phosphate + NADH + H+ (R01061, EC 1.2.1.12). Catalysed by glyceraldehyde 3-phosphate dehydrogenase (phosphorylating): gapA (V22_14830).
(7) 3-Phospho-D-glyceroyl phosphate <=> 3-Phospho-D-glycerate. ATP + 3-Phospho-D-glycerate <=> ADP + 3-Phospho-D-glyceroyl phosphate (R01512, EC 2.7.2.3). Catalysed by phosphoglycerate kinase: pgk_tpi_2 (V22_40240).
(8) 3-Phospho-D-glycerate <=> 2-Phospho-D-glycerate. 2-Phospho-D-glycerate <=> 3-Phospho-D-glycerate (R01518, EC 5.4.2.12). Catalysed by 2,3-bisphosphoglycerate-independent phosphoglycerate mutase: V22_10220.
(9) 2-Phospho-D-glycerate <=> Phosphoenolpyruvate. 2-Phospho-D-glycerate <=> Phosphoenolpyruvate + H2O (R00658, EC 4.2.1.11). Catalysed by enolase 1/2/3: eno (V22_10420).
(10) Phosphoenolpyruvate => Pyruvate. ATP + Pyruvate <=> ADP + Phosphoenolpyruvate (R00200, EC 2.7.1.40). Catalysed by pyruvate kinase: pyk (V22_30500).

Reaction sequence 2:
(1) Oxaloacetate => Phosphoenolpyruvate. ATP + Oxaloacetate <=> ADP + Phosphoenolpyruvate + CO2 (R00341, EC 4.1.1.49). Catalysed by phosphoenolpyruvate carboxykinase (ATP): pckA (V22_29700).
(2) Phosphoenolpyruvate <=> 2-Phospho-D-glycerate. Reaction R00658 (eno), as in step 9 of reaction sequence 1.
(3) 2-Phospho-D-glycerate <=> 3-Phospho-D-glycerate. Reaction R01518 (V22_10220), as in step 8 of reaction sequence 1.
(4) 3-Phospho-D-glycerate <=> 3-Phospho-D-glyceroyl phosphate. Reaction R01512 (pgk_tpi_2), as in step 7 of reaction sequence 1.
(5) 3-Phospho-D-glyceroyl phosphate <=> D-Glyceraldehyde 3-phosphate. Reaction R01061 (gapA), as in step 6 of reaction sequence 1.
(6) D-Glyceraldehyde 3-phosphate <=> Glycerone phosphate. Reaction R01015 (V22_32170), as in step 5 of reaction sequence 1.
(7) Glycerone phosphate + D-Glyceraldehyde 3-phosphate <=> D-Fructose 1,6-bisphosphate. Reaction R01068 (fba), as in step 4 of reaction sequence 1.
(8) D-Fructose 1,6-bisphosphate => D-Fructose 6-phosphate. D-Fructose 1,6-bisphosphate + H2O <=> D-Fructose 6-phosphate + Orthophosphate (R00762, EC 3.1.3.11). Catalysed by fructose-1,6-bisphosphatase I: fbp (V22_12430).

Reaction sequence 3:
(1) Pyruvate + Thiamin diphosphate => 2-(alpha-Hydroxyethyl)thiamine diphosphate. Pyruvate + Thiamin diphosphate <=> 2-(alpha-Hydroxyethyl)thiamine diphosphate + CO2 (R00014, EC 1.2.4.1). Catalysed by pyruvate dehydrogenase E1 component: aceE (V22_11560).
(2) 2-(alpha-Hydroxyethyl)thiamine diphosphate + Enzyme N6-(lipoyl)lysine <=> [Dihydrolipoyllysine-residue acetyltransferase] S-acetyldihydrolipoyllysine + Thiamin diphosphate (R03270, EC 1.2.4.1). Catalysed by pyruvate dehydrogenase E1 component: aceE.
(3) [Dihydrolipoyllysine-residue acetyltransferase] S-acetyldihydrolipoyllysine <=> Acetyl-CoA + Enzyme N6-(dihydrolipoyl)lysine. Acetyl-CoA + Enzyme N6-(dihydrolipoyl)lysine <=> CoA + [Dihydrolipoyllysine-residue acetyltransferase] S-acetyldihydrolipoyllysine (R02569, EC 2.3.1.12). Catalysed by pyruvate dehydrogenase E2 component (dihydrolipoyllysine-residue acetyltransferase): pdhC (V22_11570).
* Alternative to steps 1-3: Pyruvate => Acetyl-CoA. Pyruvate + CoA + NAD+ <=> Acetyl-CoA + CO2 + NADH + H+ (R00209, EC 1.2.1.104). Catalysed by pyruvate dehydrogenase E1 component: aceE; dihydrolipoyl dehydrogenase: lpdA (V22_15610), lpd3 (V22_38220); pyruvate dehydrogenase E2 component (dihydrolipoyllysine-residue acetyltransferase): pdhC.
(4) Enzyme N6-(dihydrolipoyl)lysine <=> Enzyme N6-(lipoyl)lysine. Enzyme N6-(dihydrolipoyl)lysine + NAD+ <=> Enzyme N6-(lipoyl)lysine + NADH + H+ (R07618, EC 1.8.1.4). Catalysed by dihydrolipoyl dehydrogenase: lpdA, lpd3.

Further reactions:
* alpha-D-Glucose <=> beta-D-Glucose (R01602, EC 5.1.3.3). Catalysed by aldose 1-epimerase: mro (V22_13580), galM (V22_29460).
* beta-D-Glucose => beta-D-Glucose 6-phosphate. ATP + beta-D-Glucose <=> ADP + beta-D-Glucose 6-phosphate (R01600, EC 2.7.1.2). Catalysed by glucokinase: glcK_1, glcK_2, nagK.
* alpha-D-Glucose 6-phosphate <=> beta-D-Glucose 6-phosphate (R02739, EC 5.3.1.9). Catalysed by glucose-6-phosphate isomerase: pgi.
* alpha-D-Glucose 6-phosphate <=> beta-D-Fructose 6-phosphate (R02740, EC 5.3.1.9). Catalysed by glucose-6-phosphate isomerase: pgi.
* D-Fructose 6-phosphate <=> D-Fructose 1,6-bisphosphate. Diphosphate + D-Fructose 6-phosphate <=> Orthophosphate + D-Fructose 1,6-bisphosphate (R00764, EC 2.7.1.90). Catalysed by ATP-dependent phosphofructokinase / diphosphate-dependent phosphofructokinase: pfkA, pfp, pfkA1_2.
* Pyruvate <=> Phosphoenolpyruvate. ATP + Pyruvate + Orthophosphate <=> AMP + Phosphoenolpyruvate + Diphosphate (R00206, EC 2.7.9.1). Catalysed by pyruvate, orthophosphate dikinase: ppdK (V22_16100).
* Acetate => Acetyl-CoA. ATP + Acetate + CoA <=> AMP + Diphosphate + Acetyl-CoA (R00235, EC 6.2.1.1). Catalysed by acetyl-CoA synthetase: acsA (V22_38350).
* Acetaldehyde <=> Acetate. Acetaldehyde + NAD+ + H2O <=> Acetate + NADH + H+ (R00710, EC 1.2.1.3). Catalysed by aldehyde dehydrogenase (NAD+): betB_1 (V22_04810), aldB (V22_24830).
* (S)-Lactate <=> Pyruvate. (S)-Lactate + NAD+ <=> Pyruvate + NADH + H+ (R00703, EC 1.1.1.27). Catalysed by L-lactate dehydrogenase: ldh2 (V22_01100).
* Ethanol <=> Acetaldehyde. Ethanol + NADP+ <=> Acetaldehyde + NADPH + H+ (R00746, EC 1.1.1.2). Catalysed by alcohol/geraniol dehydrogenase (NADP+): ahr (V22_28350).
* D-Glucose 1-phosphate => alpha-D-Glucose. D-Glucose 1-phosphate + H2O <=> alpha-D-Glucose + Orthophosphate (R00947, EC 3.1.3.10). Catalysed by glucose-1-phosphatase: yihX_2 (V22_05850).
* D-Glucose 1-phosphate <=> alpha-D-Glucose 6-phosphate (R00959, EC 5.4.2.2). Catalysed by phosphoglucomutase: pgcA (V22_02880).

Compounds on the reference map, across all species:
Pyruvate; Acetyl-CoA; D-Glucose; Acetate; Oxaloacetate; Thiamin diphosphate; Phosphoenolpyruvate; Acetaldehyde; D-Fructose 6-phosphate; D-Glucose 1-phosphate; Glycerone phosphate; D-Glyceraldehyde 3-phosphate; (S)-Lactate; 3-Phospho-D-glycerate; beta-D-Glucose; 3-Phospho-D-glyceroyl phosphate; alpha-D-Glucose; D-Fructose 1,6-bisphosphate; Ethanol; 2-Phospho-D-glycerate; alpha-D-Glucose 6-phosphate; 2,3-Bisphospho-D-glycerate; beta-D-Glucose 6-phosphate; Salicin; 2-(alpha-Hydroxyethyl)thiamine diphosphate; Arbutin; Arbutin 6-phosphate; Salicin 6-phosphate; Enzyme N6-(lipoyl)lysine; Enzyme N6-(dihydrolipoyl)lysine; [Dihydrolipoyllysine-residue acetyltransferase] S-acetyldihydrolipoyllysine

This pathway is Glycolysis / Gluconeogenesis - Calycomorphotria hydatis.
KEGG pathway chya00010
Class: Metabolism > Carbohydrate metabolism

Glycolysis is the process of converting glucose into pyruvate and generating small amounts of ATP (energy) and NADH (reducing power). It is a central pathway that produces important precursor metabolites: six-carbon compounds of glucose-6P and fructose-6P and three-carbon compounds of glycerone-P, glyceraldehyde-3P, glycerate-3P, phosphoenolpyruvate, and pyruvate. Acetyl-CoA, another important precursor metabolite, is produced by oxidative decarboxylation of pyruvate. When the enzyme genes of this pathway are examined in completely sequenced genomes, the reaction steps of three-carbon compounds from glycerone-P to pyruvate form a conserved core module, which is found in almost all organisms and which sometimes contains operon structures in bacterial genomes. Gluconeogenesis is a synthesis pathway of glucose from noncarbohydrate precursors. It is essentially a reversal of glycolysis with minor variations of alternative paths.

Modules complete in this genome:
* Glycolysis, core module involving three-carbon compounds (M00002)
* Gluconeogenesis, oxaloacetate => fructose-6P (M00003)
* Glycolysis (Embden-Meyerhof pathway), glucose => pyruvate (M00001)
* Pyruvate oxidation, pyruvate => acetyl-CoA (M00307)

Related pathways:
* Citrate cycle (TCA cycle); Pentose phosphate pathway; Starch and sucrose metabolism; Pyruvate metabolism; Propanoate metabolism; Carbon fixation by Calvin cycle
